Tyrosine metabolism - Eleginops maclovinus (Patagonian blennie)
KEGG pathway emac00350
Organism: Eleginops maclovinus (Patagonian blennie) (Eukaryotes > Animals > Fishes > other Teleostei)
Derived from the reference map by orthology, which does not show that the pathway is active here.
Class: Metabolism > Amino acid metabolism

Tyrosine degradation, tyrosine => homogentisate (module M00044, complete in this genome)
Step 1: L-Tyrosine => 3-(4-Hydroxyphenyl)pyruvate. L-Tyrosine + 2-Oxoglutarate <=> 3-(4-Hydroxyphenyl)pyruvate + L-Glutamate (R00734, EC 2.6.1.1, 2.6.1.5). Catalysed by tyrosine aminotransferase: tat (134859786); aspartate aminotransferase, cytoplasmic: 134864573, got1 (134859265), got1l1 (134873076); aspartate aminotransferase, mitochondrial: got2b (134863178). Alternatively: L-Tyrosine + H2O + Oxygen <=> 3-(4-Hydroxyphenyl)pyruvate + Ammonia + Hydrogen peroxide (R00729, EC 1.4.3.2). Catalysed by L-amino-acid oxidase: il4i1 (134880582), 134876173.
Step 2: 3-(4-Hydroxyphenyl)pyruvate => Homogentisate. 3-(4-Hydroxyphenyl)pyruvate + Oxygen <=> Homogentisate + CO2 (R02521, EC 1.13.11.27). Catalysed by 4-hydroxyphenylpyruvate dioxygenase: hpda (134872770), hpdb (134874161).
Step 3: Homogentisate => 4-Maleylacetoacetate. Homogentisate + Oxygen <=> 4-Maleylacetoacetate (R02519, EC 1.13.11.5). Catalysed by homogentisate 1,2-dioxygenase: hgd (134858167).
Step 4: 4-Maleylacetoacetate <=> 4-Fumarylacetoacetate (R03181, EC 5.2.1.2). Catalysed by maleylacetoacetate isomerase: gstz1 (134880941).
Step 5: 4-Fumarylacetoacetate => Acetoacetate + Fumarate. Acetoacetate + Fumarate <=> 4-Fumarylacetoacetate + H2O (R01364, EC 3.7.1.2). Catalysed by fumarylacetoacetase: fah (134862617).

Catecholamine biosynthesis, tyrosine => dopamine => noradrenaline => adrenaline (module M00042, complete in this genome)
Step 1: L-Tyrosine => 3,4-Dihydroxy-L-phenylalanine. L-Tyrosine + Oxygen <=> 3,4-Dihydroxy-L-phenylalanine + H2O (R00731, EC 1.14.18.1). Catalysed by tyrosinase: 134871964, tyr (134880315). Alternatively: Tetrahydrobiopterin + L-Tyrosine + Oxygen <=> 3,4-Dihydroxy-L-phenylalanine + Dihydrobiopterin + H2O (R01815, EC 1.14.16.2). Catalysed by tyrosine 3-monooxygenase: th2 (134879228), th (134880572).
Step 2: 3,4-Dihydroxy-L-phenylalanine => Dopamine. 3,4-Dihydroxy-L-phenylalanine <=> Dopamine + CO2 (R02080, EC 4.1.1.28). Catalysed by aromatic-L-amino-acid/L-tryptophan decarboxylase: ddc (134862172).
Step 3: Dopamine => L-Noradrenaline. Dopamine + 2 Ascorbate + Oxygen <=> L-Noradrenaline + 2 Monodehydroascorbate + H2O (R02535, EC 1.14.17.1). Catalysed by dopamine beta-monooxygenase: dbh (134868709).
Step 4: L-Noradrenaline => L-Adrenaline. S-Adenosyl-L-methionine + L-Noradrenaline <=> S-Adenosyl-L-homocysteine + L-Adrenaline (R02533, EC 2.1.1.28). Catalysed by phenylethanolamine N-methyltransferase: 134870630.

Thyroid hormone biosynthesis, tyrosine => triiodothyronine/thyroxine (module M00043, complete in this genome)
Step 1: L-Tyrosine => 3-Iodo-L-tyrosine. Hydroiodic acid + 3-Iodo-L-tyrosine <=> Iodine + L-Tyrosine (R03539, EC 1.11.1.8). Catalysed by thyroid peroxidase: epx (134879856), tpo (134882017).
Step 2: 3-Iodo-L-tyrosine => 3,5-Diiodo-L-tyrosine. Hydroiodic acid + 3,5-Diiodo-L-tyrosine <=> 3-Iodo-L-tyrosine + Iodine (R03973, EC 1.11.1.8). Catalysed by thyroid peroxidase: epx, tpo.
Step 3: 3,5-Diiodo-L-tyrosine => Triiodothyronine. 3-Iodo-L-tyrosine + 3,5-Diiodo-L-tyrosine + Hydrogen peroxide <=> Triiodothyronine + Dehydroalanine + 2 H2O (R03953, EC 1.11.1.8). Catalysed by thyroid peroxidase: epx, tpo.
Step 4: From the product of step 2: 3,5-Diiodo-L-tyrosine => Thyroxine. 2 3,5-Diiodo-L-tyrosine + Hydrogen peroxide <=> Thyroxine + Dehydroalanine + 2 H2O (R03208, EC 1.11.1.8). Catalysed by thyroid peroxidase: epx, tpo.

Further reactions
- 3,4-Dihydroxyphenylacetaldehyde => 3,4-Dihydroxyphenylacetate. 3,4-Dihydroxyphenylacetaldehyde + NAD+ + H2O <=> 3,4-Dihydroxyphenylacetate + NADH + H+ (R03300, EC 1.2.1.5). Catalysed by aldehyde dehydrogenase (NAD(P)+): aldh3b1 (134878723), aldh3b4 (134873911).
- 3,4-Dihydroxyphenylacetate => Homovanillate. S-Adenosyl-L-methionine + 3,4-Dihydroxyphenylacetate <=> S-Adenosyl-L-homocysteine + Homovanillate (R03304, EC 2.1.1.6). Catalysed by catechol O-methyltransferase: 134859343, tomt (134880192), comtb (134883087).
- 3,4-Dihydroxyphenylacetaldehyde => 3,4-Dihydroxyphenylacetate. 3,4-Dihydroxyphenylacetaldehyde + NADP+ + H2O <=> 3,4-Dihydroxyphenylacetate + NADPH + H+ (R03302, EC 1.2.1.5). Catalysed by aldehyde dehydrogenase (NAD(P)+): aldh3b1, aldh3b4.
- L-Dopachrome <=> 5,6-Dihydroxyindole-2-carboxylate (R03673, EC 5.3.3.12). Catalysed by dopachrome tautomerase: dct (134867144).
- 5,6-Dihydroxyindole-2-carboxylate => 5,6-Indolequinone-2-carboxylic acid. 2 5,6-Dihydroxyindole-2-carboxylate + Oxygen <=> 2 5,6-Indolequinone-2-carboxylic acid + 2 H2O (R08965, EC 1.14.18.-). Catalysed by tyrosinase-related protein 1: tyrp1b (134864536), 134875942.
- 5,6-Dihydroxyindole => Indole-5,6-quinone. 2 5,6-Dihydroxyindole + Oxygen <=> 2 Indole-5,6-quinone + 2 H2O (R04884, EC 1.14.18.1). Catalysed by tyrosinase: 134871964, tyr.
- L-Tyrosine => Tyramine. L-Tyrosine <=> Tyramine + CO2 (R00736, EC 4.1.1.28). Catalysed by aromatic-L-amino-acid/L-tryptophan decarboxylase: ddc.
- Tyramine => 4-Hydroxyphenylacetaldehyde. Tyramine + H2O + Oxygen <=> 4-Hydroxyphenylacetaldehyde + Ammonia + Hydrogen peroxide (R02382, EC 1.4.3.21, 1.4.3.4). Catalysed by monoamine oxidase: maoa (134867799), si:ch211-127i16.2 (134868281); primary-amine oxidase: 134877978, aoc2 (134878341).
- 4-Hydroxyphenylacetaldehyde <=> 4-Hydroxyphenylacetate. 4-Hydroxyphenylacetaldehyde + NAD+ + H2O <=> 4-Hydroxyphenylacetate + NADH + H+ (R02695, EC 1.2.1.5). Catalysed by aldehyde dehydrogenase (NAD(P)+): aldh3b1, aldh3b4.
- 3-Fumarylpyruvate => Pyruvate + Fumarate. 3-Fumarylpyruvate + H2O <=> Fumarate + Pyruvate (R01085, EC 3.7.1.5). Catalysed by acylpyruvate hydrolase: fahd1 (134877848).
- Gentisate aldehyde => 2,5-Dihydroxybenzoate. 2,5-Dihydroxybenzoate + Hydrogen peroxide <=> Gentisate aldehyde + Oxygen + H2O (R02657, EC 1.2.3.1). Catalysed by aldehyde oxidase: aox6 (134861151).
- 4-Hydroxyphenylacetaldehyde <=> 4-Hydroxyphenylacetate. 4-Hydroxyphenylacetaldehyde + NADP+ + H2O <=> 4-Hydroxyphenylacetate + NADPH + H+ (R02697, EC 1.2.1.5). Catalysed by aldehyde dehydrogenase (NAD(P)+): aldh3b1, aldh3b4.
- L-Tyrosine => Dopaquinone. 3,4-Dihydroxy-L-phenylalanine + L-Tyrosine + Oxygen <=> Dopaquinone + 3,4-Dihydroxy-L-phenylalanine + H2O (R02078, EC 1.14.18.1). Catalysed by tyrosinase: 134871964, tyr.
- 3-(4-Hydroxyphenyl)pyruvate <=> 2-Hydroxy-3-(4-hydroxyphenyl)propenoate (R03342, EC 5.3.2.1). Catalysed by phenylpyruvate tautomerase: mif (134859700).
- Dopamine => 3,4-Dihydroxyphenylacetaldehyde. Dopamine + H2O + Oxygen <=> 3,4-Dihydroxyphenylacetaldehyde + Ammonia + Hydrogen peroxide (R04300, EC 1.4.3.21, 1.4.3.4). Catalysed by monoamine oxidase: maoa, si:ch211-127i16.2; primary-amine oxidase: 134877978, aoc2.
- Dopamine => 3-Methoxytyramine. S-Adenosyl-L-methionine + Dopamine <=> S-Adenosyl-L-homocysteine + 3-Methoxytyramine (R04301, EC 2.1.1.6). Catalysed by catechol O-methyltransferase: 134859343, tomt, comtb.
- 3-Methoxytyramine => 3-Methoxy-4-hydroxyphenylacetaldehyde. 3-Methoxytyramine + H2O + Oxygen <=> 3-Methoxy-4-hydroxyphenylacetaldehyde + Hydrogen peroxide + Ammonia (R04890, EC 1.4.3.4). Catalysed by monoamine oxidase: maoa, si:ch211-127i16.2.
- 3-Methoxy-4-hydroxyphenylacetaldehyde => Homovanillate. 3-Methoxy-4-hydroxyphenylacetaldehyde + NAD+ + H2O <=> Homovanillate + NADH + H+ (R04888, EC 1.2.1.5). Catalysed by aldehyde dehydrogenase (NAD(P)+): aldh3b1, aldh3b4.
- 3-Methoxy-4-hydroxyphenylacetaldehyde => Homovanillate. 3-Methoxy-4-hydroxyphenylacetaldehyde + NADP+ + H2O <=> Homovanillate + NADPH + H+ (R04889, EC 1.2.1.5). Catalysed by aldehyde dehydrogenase (NAD(P)+): aldh3b1, aldh3b4.
- L-Noradrenaline => 3,4-Dihydroxymandelaldehyde. L-Noradrenaline + H2O + Oxygen <=> 3,4-Dihydroxymandelaldehyde + Ammonia + Hydrogen peroxide (R02532, EC 1.4.3.4). Catalysed by monoamine oxidase: maoa, si:ch211-127i16.2.
- 3,4-Dihydroxymandelaldehyde <=> 3,4-Dihydroxymandelate. 3,4-Dihydroxymandelaldehyde + NAD+ + H2O <=> 3,4-Dihydroxymandelate + NADH + H+ (R04882, EC 1.2.1.5). Catalysed by aldehyde dehydrogenase (NAD(P)+): aldh3b1, aldh3b4.
- 3,4-Dihydroxymandelate <=> 3-Methoxy-4-hydroxymandelate. S-Adenosyl-L-methionine + 3,4-Dihydroxymandelate <=> S-Adenosyl-L-homocysteine + 3-Methoxy-4-hydroxymandelate (R04887, EC 2.1.1.6). Catalysed by catechol O-methyltransferase: 134859343, tomt, comtb.
- 3,4-Dihydroxymandelaldehyde <=> 3,4-Dihydroxymandelate. 3,4-Dihydroxymandelaldehyde + NADP+ + H2O <=> 3,4-Dihydroxymandelate + NADPH + H+ (R04883, EC 1.2.1.5). Catalysed by aldehyde dehydrogenase (NAD(P)+): aldh3b1, aldh3b4.
- L-Noradrenaline => L-Normetanephrine. S-Adenosyl-L-methionine + L-Noradrenaline <=> S-Adenosyl-L-homocysteine + L-Normetanephrine (R02534, EC 2.1.1.6). Catalysed by catechol O-methyltransferase: 134859343, tomt, comtb.
- L-Normetanephrine => 3-Methoxy-4-hydroxyphenylglycolaldehyde. L-Normetanephrine + H2O + Oxygen <=> 3-Methoxy-4-hydroxyphenylglycolaldehyde + Ammonia + Hydrogen peroxide (R04893, EC 1.4.3.4). Catalysed by monoamine oxidase: maoa, si:ch211-127i16.2.
- 3-Methoxy-4-hydroxyphenylglycolaldehyde => 3-Methoxy-4-hydroxymandelate. 3-Methoxy-4-hydroxyphenylglycolaldehyde + NAD+ + H2O <=> 3-Methoxy-4-hydroxymandelate + NADH + H+ (R04891, EC 1.2.1.5). Catalysed by aldehyde dehydrogenase (NAD(P)+): aldh3b1, aldh3b4.
- 3-Methoxy-4-hydroxyphenylglycolaldehyde => 3-Methoxy-4-hydroxymandelate. 3-Methoxy-4-hydroxyphenylglycolaldehyde + NADP+ + H2O <=> 3-Methoxy-4-hydroxymandelate + NADPH + H+ (R04892, EC 1.2.1.5). Catalysed by aldehyde dehydrogenase (NAD(P)+): aldh3b1, aldh3b4.
- L-Adrenaline => 3,4-Dihydroxymandelaldehyde. L-Adrenaline + H2O + Oxygen <=> 3,4-Dihydroxymandelaldehyde + Methylamine + Hydrogen peroxide (R02919, EC 1.4.3.4). Catalysed by monoamine oxidase: maoa, si:ch211-127i16.2.
- L-Adrenaline => L-Metanephrine. S-Adenosyl-L-methionine + L-Adrenaline <=> S-Adenosyl-L-homocysteine + L-Metanephrine (R02920, EC 2.1.1.6). Catalysed by catechol O-methyltransferase: 134859343, tomt, comtb.
- L-Metanephrine => 3-Methoxy-4-hydroxyphenylglycolaldehyde. L-Metanephrine + H2O + Oxygen <=> 3-Methoxy-4-hydroxyphenylglycolaldehyde + Hydrogen peroxide + Methylamine (R04894, EC 1.4.3.4). Catalysed by monoamine oxidase: maoa, si:ch211-127i16.2.
- 3,4-Dihydroxyphenylethyleneglycol <=> 3,4-Dihydroxymandelaldehyde. 3,4-Dihydroxyphenylethyleneglycol + NAD+ <=> 3,4-Dihydroxymandelaldehyde + NADH + H+ (R04880, EC 1.1.1.1). Catalysed by S-(hydroxymethyl)glutathione dehydrogenase / alcohol dehydrogenase: 134859552, 134859553, 134880953, 134880956, 134880957, 134880958, 134881686.
- 3,4-Dihydroxyphenylethyleneglycol => 3-Methoxy-4-hydroxyphenylethyleneglycol. S-Adenosyl-L-methionine + 3,4-Dihydroxyphenylethyleneglycol <=> S-Adenosyl-L-homocysteine + 3-Methoxy-4-hydroxyphenylethyleneglycol (R04881, EC 2.1.1.6). Catalysed by catechol O-methyltransferase: 134859343, tomt, comtb.

Compounds on the reference map, across all species
Pyruvate; Succinate; L-Tyrosine; Fumarate; Phenol; Acetoacetate; Succinate semialdehyde; 3,4-Dihydroxy-L-phenylalanine; Tyramine; Hydroquinone; Homogentisate; L-Noradrenaline; 2,5-Dihydroxybenzoate; 4-Hydroxyphenylacetate; L-Adrenaline; 4-Coumarate; Dopaquinone; 4-Maleylacetoacetate; 3,5-Diiodo-L-tyrosine; 4-Fumarylacetoacetate; 3,4-Dihydroxyphenylacetate; 3-(4-Hydroxyphenyl)pyruvate; Maleic acid; L-Dopachrome; Thyroxine; Rosmarinate; Maleylpyruvate; N-Methyltyramine; Triiodothyronine; 3-Fumarylpyruvate; 3-Iodo-L-tyrosine; 2-Oxohept-3-enedioate; 4-Chlorophenylacetate; Dopamine; 4-Hydroxyphenylacetaldehyde; (R)-3-(4-Hydroxyphenyl)lactate; 3,4-Dihydroxyphenylacetaldehyde; 3-(3,4-Dihydroxyphenyl)pyruvate; 5-Carboxy-2-oxohept-3-enedioate; 5,6-Dihydroxyindole-2-carboxylate; 5-Carboxymethyl-2-hydroxymuconate; 3-Amino-3-(4-hydroxyphenyl)propanoate; 2-Hydroxy-5-carboxymethylmuconate semialdehyde; 4-(L-Alanin-3-yl)-2-hydroxy-cis,cis-muconate 6-semialdehyde; 5-(L-Alanin-3-yl)-2-hydroxy-cis,cis-muconate 6-semialdehyde; 4-Hydroxyphenylacetyl-CoA; 2-Hydroxy-3-(4-hydroxyphenyl)propenoate; 3,4-Dihydroxyphenylethyleneglycol; 3,4-Dihydroxymandelaldehyde; 5,6-Dihydroxyindole; Indole-5,6-quinone; 3,4-Dihydroxymandelate; 3-Methoxy-4-hydroxyphenylacetaldehyde; Homovanillate; 3-Methoxy-4-hydroxyphenylglycolaldehyde; 3-Methoxy-4-hydroxymandelate; Gentisate aldehyde; 3-Methoxytyramine; L-Metanephrine; L-Normetanephrine; 3-Hydroxyphenylacetate; 3-Methoxy-4-hydroxyphenylethyleneglycol; 4-Hydroxyphenylacetylglutamic acid; p-Hydroxyphenylacetylglycine; 2-Hydroxyhepta-2,4-dienedioate; 2-Carboxy-2,3-dihydro-5,6-dihydroxyindole; 4-Hydroxyphenylethanol; Salidroside; Stizolobate; Stizolobinate; Hordenine; 2,4-Dihydroxyhept-2-enedioate; 3,4-Dihydroxyphenylpropanoate; Cysteinyldopa; Phaeomelanin; Eumelanin; 5,6-Indolequinone-2-carboxylic acid; (R)-3-(3,4-Dihydroxyphenyl)lactate

Modules complete in this genome
- Thyroid hormone biosynthesis, tyrosine => triiodothyronine/thyroxine (M00043)
- Catecholamine biosynthesis, tyrosine => dopamine => noradrenaline => adrenaline (M00042)
- Tyrosine degradation, tyrosine => homogentisate (M00044)

Related pathways
- Citrate cycle (TCA cycle); Phenylalanine metabolism; Phenylalanine, tyrosine and tryptophan biosynthesis; Pyruvate metabolism; Butanoate metabolism
